Clusters of the STRING functional association network
Organism: Dictyostelium purpureum

PH-BEACH domain, and Glycosyl hydrolases family 38 C-terminal domain: F0ZDL2_DICPU, F0ZLG9_DICPU, F0ZLT2_DICPU, F0ZSX8_DICPU, F0ZUC9_DICPU
Latent infection - Other responses of Mtb to phagocytosis: F0Z6X9_DICPU, F0ZLR0_DICPU, F0ZPS5_DICPU, F0ZSU5_DICPU, F1A0D5_DICPU
Spermatogenesis-defective protein 39, and Late endosome to vacuole transport via multivesicular body sorting pathway: F0Z776_DICPU, F0ZH00_DICPU, F0ZT54_DICPU, F0ZTC5_DICPU, F0ZY43_DICPU
Mostly uncharacterized, incl. Leucine-rich repeat, typical subtype, and Phosphatase regulator activity: F0Z6F0_DICPU, F0Z6T5_DICPU, F0Z8Q0_DICPU, F0Z8Q2_DICPU, F0Z9B6_DICPU, F0Z9X4_DICPU, F0Z9X7_DICPU, F0ZAM8_DICPU, F0ZB84_DICPU, F0ZBS1_DICPU, F0ZCD2_DICPU, F0ZCM1_DICPU, F0ZES3_DICPU, F0ZG50_DICPU, F0ZHK5_DICPU, F0ZHY5_DICPU, F0ZIT3_DICPU, F0ZJ95_DICPU, F0ZLB2_DICPU, F0ZLF2_DICPU, F0ZMQ8_DICPU, F0ZMS2_DICPU, F0ZMX6_DICPU, F0ZN29_DICPU, F0ZN37_DICPU, F0ZNX4_DICPU, spg1, F0ZPR9_DICPU, F0ZPT7_DICPU, F0ZQS8_DICPU, F0ZSC8_DICPU, F0ZTK1_DICPU, F0ZVD8_DICPU, F0ZW03_DICPU, F0ZXE8_DICPU, F0ZXK3_DICPU, F0ZYY5_DICPU, F0ZZ12_DICPU, F0ZZE0_DICPU, F0ZZZ7_DICPU, F1A132_DICPU, F1A1D3_DICPU, F1A3Y6_DICPU, F1A5X2_DICPU
Mixed, incl. Mrp/NBP35 ATP-binding protein: F0ZC43_DICPU, F0ZHV5_DICPU, F0ZJX5_DICPU, F0ZTL6_DICPU, F1A616_DICPU
Mixed, incl. Leucine-rich repeat, typical subtype, and Phosphatase regulator activity: F0Z6F0_DICPU, F0Z8Q0_DICPU, F0Z8Q2_DICPU, F0Z9X4_DICPU, F0Z9X7_DICPU, F0ZAM8_DICPU, F0ZB84_DICPU, F0ZBS1_DICPU, F0ZCD2_DICPU, F0ZCM1_DICPU, F0ZES3_DICPU, F0ZG50_DICPU, F0ZHK5_DICPU, F0ZHY5_DICPU, F0ZIT3_DICPU, F0ZLB2_DICPU, F0ZLF2_DICPU, F0ZMQ8_DICPU, F0ZMS2_DICPU, F0ZN29_DICPU, F0ZN37_DICPU, F0ZNX4_DICPU, spg1, F0ZPR9_DICPU, F0ZPT7_DICPU, F0ZSC8_DICPU, F0ZTK1_DICPU, F0ZVD8_DICPU, F0ZW03_DICPU, F0ZXE8_DICPU, F0ZXK3_DICPU, F0ZZ12_DICPU, F0ZZE0_DICPU, F0ZZZ7_DICPU, F1A132_DICPU, F1A1D3_DICPU, F1A3Y6_DICPU, F1A5X2_DICPU
Mixed, incl. Transmembrane protein GPR107/GPR108-like, and CTLH, C-terminal LisH motif: F0Z6P2_DICPU, F0Z7V6_DICPU, F0Z9M6_DICPU, F0ZCK2_DICPU, F0ZCY2_DICPU, F0ZCY8_DICPU, F0ZD11_DICPU, F0ZD92_DICPU, F0ZD93_DICPU, F0ZDI9_DICPU, F0ZEH7_DICPU, F0ZET9_DICPU, F0ZFG2_DICPU, F0ZJS4_DICPU, F0ZKC9_DICPU, F0ZKK8_DICPU, F0ZMC5_DICPU, F0ZMZ6_DICPU, F0ZNM1_DICPU, F0ZPC6_DICPU, F0ZPW3_DICPU, F0ZQ02_DICPU, F0ZQX4_DICPU, F0ZS88_DICPU, F0ZUT1_DICPU, F0ZVJ9_DICPU, F0ZWH1_DICPU, F0ZX73_DICPU, F1A252_DICPU, F1A399_DICPU, F1A3A2_DICPU, F1A3E2_DICPU, F1A3J3_DICPU, F1A4B1_DICPU, F1A5P8_DICPU, F1A637_DICPU, F1A690_DICPU
Mixed, incl. CTLH, C-terminal LisH motif, and Integral component of Golgi membrane: F0Z6P2_DICPU, F0Z7V6_DICPU, F0Z9M6_DICPU, F0ZCK2_DICPU, F0ZCY8_DICPU, F0ZD11_DICPU, F0ZDI9_DICPU, F0ZEH7_DICPU, F0ZET9_DICPU, F0ZFG2_DICPU, F0ZJS4_DICPU, F0ZKC9_DICPU, F0ZKK8_DICPU, F0ZQ02_DICPU, F0ZQX4_DICPU, F0ZS88_DICPU, F0ZX73_DICPU, F1A252_DICPU, F1A3A2_DICPU, F1A3E2_DICPU, F1A3J3_DICPU, F1A4B1_DICPU, F1A5P8_DICPU
Mixed, incl. CTLH, C-terminal LisH motif, and Yip1 domain: F0Z7V6_DICPU, F0Z9M6_DICPU, F0ZCK2_DICPU, F0ZCY8_DICPU, F0ZD11_DICPU, F0ZEH7_DICPU, F0ZET9_DICPU, F0ZFG2_DICPU, F0ZJS4_DICPU, F0ZKC9_DICPU, F0ZKK8_DICPU, F0ZQ02_DICPU, F0ZX73_DICPU, F1A252_DICPU, F1A3A2_DICPU, F1A3E2_DICPU, F1A3J3_DICPU, F1A5P8_DICPU
GID complex: F0Z9M6_DICPU, F0ZEH7_DICPU, F0ZFG2_DICPU, F0ZJS4_DICPU, F0ZKK8_DICPU
PRA1 family protein, and Yip1 domain: F0ZCK2_DICPU, F0ZCY8_DICPU, F0ZKC9_DICPU, F0ZX73_DICPU, F1A3E2_DICPU
Mixed, incl. Protein phosphatase inhibitor activity, and Leucine-rich repeat, typical subtype: F0Z6F0_DICPU, F0Z9X4_DICPU, F0Z9X7_DICPU, F0ZAM8_DICPU, F0ZB84_DICPU, F0ZBS1_DICPU, F0ZCD2_DICPU, F0ZCM1_DICPU, F0ZES3_DICPU, F0ZG50_DICPU, F0ZHY5_DICPU, F0ZIT3_DICPU, F0ZLB2_DICPU, F0ZLF2_DICPU, F0ZMQ8_DICPU, F0ZMS2_DICPU, F0ZN29_DICPU, F0ZNX4_DICPU, spg1, F0ZPT7_DICPU, F0ZSC8_DICPU, F0ZTK1_DICPU, F0ZVD8_DICPU, F0ZXE8_DICPU, F0ZXK3_DICPU, F0ZZ12_DICPU, F0ZZE0_DICPU, F0ZZZ7_DICPU, F1A132_DICPU, F1A1D3_DICPU, F1A3Y6_DICPU, F1A5X2_DICPU
Lipid A metabolic process, and PQ-loop repeat: F0Z6P2_DICPU, F0ZDI9_DICPU, F0ZQX4_DICPU, F0ZS88_DICPU, F1A4B1_DICPU
Mixed, incl. Transmembrane protein GPR107/GPR108-like, and trans-Golgi network membrane: F0ZCY2_DICPU, F0ZD92_DICPU, F0ZD93_DICPU, F0ZMC5_DICPU, F0ZMZ6_DICPU, F0ZNM1_DICPU, F0ZPC6_DICPU, F0ZPW3_DICPU, F0ZUT1_DICPU, F0ZWH1_DICPU, F1A399_DICPU, F1A637_DICPU, F1A690_DICPU
Transmembrane protein GPR107/GPR108-like, and Isoprenylcysteine carboxyl methyltransferase (ICMT) family: F0ZD92_DICPU, F0ZD93_DICPU, F0ZMC5_DICPU, F0ZMZ6_DICPU, F0ZPW3_DICPU
Mixed, incl. Protein phosphatase inhibitor activity, and Leucine-rich repeat, typical subtype: F0Z9X4_DICPU, F0Z9X7_DICPU, F0ZAM8_DICPU, F0ZCD2_DICPU, F0ZCM1_DICPU, F0ZG50_DICPU, F0ZHY5_DICPU, F0ZIT3_DICPU, F0ZLB2_DICPU, F0ZLF2_DICPU, F0ZMQ8_DICPU, F0ZMS2_DICPU, F0ZN29_DICPU, F0ZNX4_DICPU, spg1, F0ZPT7_DICPU, F0ZSC8_DICPU, F0ZTK1_DICPU, F0ZXK3_DICPU, F0ZZ12_DICPU, F0ZZE0_DICPU, F0ZZZ7_DICPU, F1A132_DICPU, F1A1D3_DICPU, F1A3Y6_DICPU, F1A5X2_DICPU
Mixed, incl. Protein phosphatase inhibitor activity, and Leucine-rich repeat, typical subtype: F0ZAM8_DICPU, F0ZCM1_DICPU, F0ZG50_DICPU, F0ZIT3_DICPU, F0ZLB2_DICPU, F0ZLF2_DICPU, F0ZMQ8_DICPU, F0ZMS2_DICPU, F0ZN29_DICPU, F0ZNX4_DICPU, spg1, F0ZPT7_DICPU, F0ZSC8_DICPU, F0ZTK1_DICPU, F0ZXK3_DICPU, F0ZZ12_DICPU, F0ZZE0_DICPU, F0ZZZ7_DICPU, F1A132_DICPU, F1A3Y6_DICPU, F1A5X2_DICPU
CRAL/TRIO, N-terminal domain, and LETM1/MDM38-like: F0ZBP7_DICPU, F0ZNR4_DICPU, F0ZPJ2_DICPU, F1A0X1_DICPU, F1A6D0_DICPU
Mixed, incl. Regulation of mitotic cytokinesis, and TBC/RABGAPs: F0ZCM1_DICPU, F0ZLB2_DICPU, F0ZLF2_DICPU, F0ZMQ8_DICPU, F0ZN29_DICPU, spg1, F0ZSC8_DICPU, F0ZTK1_DICPU, F0ZZ12_DICPU, F0ZZE0_DICPU, F1A132_DICPU
Mostly uncharacterized, incl. AN1-like Zinc finger, and Golgi localization: F0Z7X7_DICPU, F0Z9B4_DICPU, F0ZAM3_DICPU, F0ZB50_DICPU, F0ZCE8_DICPU, F0ZE98_DICPU, F0ZEY6_DICPU, F0ZFX3_DICPU, F0ZFZ2_DICPU, F0ZFZ3_DICPU, F0ZH74_DICPU, F0ZH81_DICPU, F0ZI84_DICPU, F0ZIY6_DICPU, F0ZJL8_DICPU, F0ZKX1_DICPU, F0ZM16_DICPU, F0ZMC6_DICPU, F0ZPH3_DICPU, F0ZQL1_DICPU, F0ZSH5_DICPU, F0ZT63_DICPU, F0ZTS2_DICPU, F0ZU06_DICPU, F0ZVK7_DICPU, F0ZVZ5_DICPU, F0ZVZ8_DICPU, F0ZXI5_DICPU, F0ZZ28_DICPU, F0ZZ95_DICPU, F0ZZD9_DICPU, F0ZZS1_DICPU, F1A0B2_DICPU, F1A142_DICPU, F1A146_DICPU, F1A2P4_DICPU, F1A2S1_DICPU, F1A2Y2_DICPU, F1A325_DICPU, F1A573_DICPU
Mixed, incl. Nicotinamide salvaging, and Sugar transport protein: F0Z7X7_DICPU, F0Z9B4_DICPU, F0ZAM3_DICPU, F0ZB50_DICPU, F0ZEY6_DICPU, F0ZH74_DICPU, F0ZM16_DICPU, F0ZMC6_DICPU, F0ZQL1_DICPU, F0ZTS2_DICPU, F0ZU06_DICPU, F0ZVK7_DICPU, F0ZXI5_DICPU, F0ZZ28_DICPU, F0ZZ95_DICPU, F0ZZD9_DICPU, F0ZZS1_DICPU, F1A146_DICPU, F1A2S1_DICPU, F1A325_DICPU, F1A573_DICPU
Mixed, incl. Sugar transport protein, and Brain development: F0Z7X7_DICPU, F0ZB50_DICPU, F0ZH74_DICPU, F0ZM16_DICPU, F0ZQL1_DICPU, F0ZU06_DICPU, F0ZVK7_DICPU, F0ZZ28_DICPU, F0ZZ95_DICPU, F0ZZS1_DICPU, F1A146_DICPU, F1A2S1_DICPU, F1A325_DICPU, F1A573_DICPU
Mixed, incl. Establishment or maintenance of bipolar cell polarity, and Heavy metal-associated domain superfamily: F0Z7X7_DICPU, F0ZM16_DICPU, F0ZVK7_DICPU, F0ZZ28_DICPU, F1A573_DICPU
Mixed, incl. Brain development, and Sugar transport protein: F0ZH74_DICPU, F0ZQL1_DICPU, F0ZZ95_DICPU, F1A146_DICPU, F1A2S1_DICPU
Mixed, incl. Regulation of mitotic cytokinesis, and Regulation of exit from mitosis: F0ZLB2_DICPU, F0ZLF2_DICPU, spg1, F0ZSC8_DICPU, F0ZTK1_DICPU, F0ZZE0_DICPU
Macro domain, and Divergent CRAL/TRIO domain: F0ZAM3_DICPU, F0ZEY6_DICPU, F0ZMC6_DICPU, F0ZXI5_DICPU, F0ZZD9_DICPU
Mixed, incl. AN1-like Zinc finger, and Anoctamin: F0ZCE8_DICPU, F0ZE98_DICPU, F0ZFX3_DICPU, F0ZFZ2_DICPU, F0ZFZ3_DICPU, F0ZH81_DICPU, F0ZI84_DICPU, F0ZIY6_DICPU, F0ZJL8_DICPU, F0ZKX1_DICPU, F0ZPH3_DICPU, F0ZSH5_DICPU, F0ZT63_DICPU, F0ZVZ5_DICPU, F0ZVZ8_DICPU, F1A0B2_DICPU, F1A142_DICPU, F1A2P4_DICPU, F1A2Y2_DICPU
Mixed, incl. Rft protein, and TBCC domain-containing protein 1: F0ZCE8_DICPU, F0ZE98_DICPU, F0ZFX3_DICPU, F0ZFZ2_DICPU, F0ZFZ3_DICPU, F0ZI84_DICPU, F0ZIY6_DICPU, F0ZJL8_DICPU, F0ZKX1_DICPU, F0ZPH3_DICPU, F0ZT63_DICPU, F1A0B2_DICPU, F1A142_DICPU, F1A2P4_DICPU
Mixed, incl. Rft protein, and TBCC domain-containing protein 1: F0ZE98_DICPU, F0ZFZ2_DICPU, F0ZFZ3_DICPU, F0ZI84_DICPU, F0ZIY6_DICPU, F1A0B2_DICPU, F1A142_DICPU
Mixed, incl. LMBR1-like membrane protein, and AN1-like Zinc finger: F0ZCE8_DICPU, F0ZFX3_DICPU, F0ZJL8_DICPU, F0ZKX1_DICPU, F0ZPH3_DICPU, F0ZT63_DICPU, F1A2P4_DICPU
Anoctamin, and AN1-like Zinc finger: F0ZH81_DICPU, F0ZSH5_DICPU, F0ZVZ5_DICPU, F0ZVZ8_DICPU, F1A2Y2_DICPU
Delta endotoxin, N-terminal domain, and Single-stranded DNA exodeoxyribonuclease activity: F0Z6H6_DICPU, F0Z6L8_DICPU, F0Z8Z1_DICPU, F0ZBV7_DICPU, F0ZCS0_DICPU, F0ZHS1_DICPU, F0ZHS9_DICPU, F0ZU77_DICPU, F0ZYQ6_DICPU, F1A158_DICPU
Delta endotoxin, N-terminal domain, and Single-stranded DNA exodeoxyribonuclease activity: F0Z8Z1_DICPU, F0ZBV7_DICPU, F0ZCS0_DICPU, F0ZHS1_DICPU, F0ZHS9_DICPU
NUDIX domain, and GTPase-activator protein for Rho-like GTPases: F0ZA54_DICPU, F0ZAM1_DICPU, F0ZAU9_DICPU, F0ZC33_DICPU, F0ZDA6_DICPU, F0ZFZ1_DICPU, F0ZHU9_DICPU, F0ZJ80_DICPU, F0ZKQ8_DICPU, F0ZLW9_DICPU, F0ZMW0_DICPU, F0ZND4_DICPU, F0ZNR0_DICPU, F0ZQV2_DICPU, F0ZRI9_DICPU, F0ZVA0_DICPU, F0ZXU0_DICPU, F0ZYY8_DICPU, F1A3X3_DICPU, F1A468_DICPU
NUDIX domain, and GTPase-activator protein for Rho-like GTPases: F0ZA54_DICPU, F0ZAU9_DICPU, F0ZFZ1_DICPU, F0ZHU9_DICPU, F0ZJ80_DICPU, F0ZLW9_DICPU, F0ZMW0_DICPU, F0ZND4_DICPU, F0ZNR0_DICPU, F0ZQV2_DICPU, F0ZRI9_DICPU, F0ZXU0_DICPU, F0ZYY8_DICPU, F1A3X3_DICPU, F1A468_DICPU
NUDIX domain, and Rho GTPase-activating protein 1-5: F0ZA54_DICPU, F0ZAU9_DICPU, F0ZFZ1_DICPU, F0ZHU9_DICPU, F0ZJ80_DICPU, F0ZMW0_DICPU, F0ZNR0_DICPU, F0ZQV2_DICPU, F0ZYY8_DICPU, F1A468_DICPU
NADH pyrophosphatase activity, and acetyl-CoA hydrolase activity: F0ZAU9_DICPU, F0ZFZ1_DICPU, F0ZHU9_DICPU, F0ZMW0_DICPU, F1A468_DICPU
Mixed, incl. Sulfatase, and Pyruvate transport: F0Z840_DICPU, F0Z850_DICPU, F0ZBC0_DICPU, F0ZDE1_DICPU, F0ZED4_DICPU, F0ZED5_DICPU, F0ZHE0_DICPU, F0ZI10_DICPU, F0ZUV9_DICPU, F0ZWD1_DICPU, F0ZWD6_DICPU, F0ZWD7_DICPU, F0ZY37_DICPU
Pyruvate transport, and Urea cycle: F0ZBC0_DICPU, F0ZDE1_DICPU, F0ZED4_DICPU, F0ZED5_DICPU, F0ZHE0_DICPU
Sulfatase, and Lipase-like: F0Z840_DICPU, F0ZUV9_DICPU, F0ZWD1_DICPU, F0ZWD7_DICPU, F0ZY37_DICPU
